# O-Antigen repeat unit biosynthesis - Citrobacter tructae
KEGG pathway citz00542
Organism: Citrobacter tructae (Prokaryotes > Bacteria > Enterobacteria > Citrobacter)
The steps and any description are KEGG's general ones. This genome's genes are matched to them by orthology.
Only part of this genome's gene assignments is listed here.
Class: Metabolism > Glycan biosynthesis and metabolism

Genes:
  wecA (E4Z61_16760): UDP-N-acetylglucosamine--undecaprenyl-phosphate N-acetylglucosaminephosphotransferase [K02851; EC 2.7.8.33, 2.7.8.35]
